Heme O biosynthesis in Streptomyces albireticuli

Class: Porphyrin-containing compound metabolism. Proteins placed by automatic annotation (unreviewed entries).

Sub-pathway: heme O from protoheme
Step 1 of 1: heme o synthase (EC 2.5.1.141). Genes: ctaB (CK936_27230, A0A2A2D079)
  heme b + (2E,6E)-farnesyl diphosphate + H2O = Fe(II)-heme o + diphosphate [RHEA:28070]
